Proline degradation in Pelistega ratti NLN63

Genome GCF_009833965.1 (Betaproteobacteria); 2 of 2 orthologous groups present.

- AdhE, Succinate-semialdehyde dehydrogenase (COG1012; EC 1.2.1.16): F9B76_RS00415 (WP_159990307.1, 493 aa), F9B76_RS01730 (WP_159990535.1, 483 aa), F9B76_RS03520 (WP_159990873.1, 473 aa), F9B76_RS08720 (WP_159991769.1, 503 aa), F9B76_RS09020 (WP_159992180.1, 478 aa)
- PutA, Proline dehydrogenase (COG0506; EC 1.5.5.2): F9B76_RS06515 (WP_159991381.1, 1275 aa)
